methylerythritol phosphate pathway I

Organism: Zea mays Ms71
Source: MaizeGDB_E2P2_Ms71 E2P2 pathway table (computationally predicted pathway/genome database)
The source copy stores no step order; order and directions below are inferred from shared metabolites.

Reaction steps:
1. H+ + pyruvate + D-glyceraldehyde 3-phosphate => 1-deoxy-D-xylulose 5-phosphate + CO2 (EC 2.2.1.7; DXS-RXN)
   enzyme: 1-deoxy-D-xylulose-5-phosphate synthase, encoded by Zm00035ab299040, Zm00035ab313670, Zm00035ab391410
2. 1-deoxy-D-xylulose 5-phosphate + NADPH + H+ => 2-C-methyl-D-erythritol 4-phosphate + NADP+ (EC 1.1.1.267; DXPREDISOM-RXN)
   enzyme: 1-deoxy-D-xylulose-5-phosphate reductoisomerase, encoded by Zm00035ab130420, Zm00035ab171320, Zm00035ab313670, Zm00035ab347660
3. H+ + 2-C-methyl-D-erythritol 4-phosphate + CTP => 4-(cytidine 5'-diphospho)-2-C-methyl-D-erythritol + diphosphate (EC 2.7.7.60; 2.7.7.60-RXN)
   enzyme: 2-C-methyl-D-erythritol 4-phosphate cytidylyltransferase, encoded by Zm00035ab149760, Zm00035ab379630
4. 4-(cytidine 5'-diphospho)-2-C-methyl-D-erythritol + ATP => H+ + 2-phospho-4-(cytidine 5'-diphospho)-2-C-methyl-D-erythritol + ADP (EC 2.7.1.148; 2.7.1.148-RXN)
   enzyme: 4-(cytidine 5'-diphospho)-2-C-methyl-D-erythritol kinase, encoded by Zm00035ab155260
5. 2-phospho-4-(cytidine 5'-diphospho)-2-C-methyl-D-erythritol => 2-C-methyl-D-erythritol-2,4-cyclodiphosphate + CMP (EC 4.6.1.12; RXN0-302)
   enzyme: 2-C-methyl-D-erythritol 2,4-cyclodiphosphate synthase, encoded by Zm00035ab193220, Zm00035ab259810
6. (E)-4-hydroxy-3-methylbut-2-en-1-yl diphosphate + 2 reduced ferredoxin [iron-sulfur] cluster + 2 H+ => prenyl diphosphate + 2 oxidized ferredoxin [iron-sulfur] cluster + H2O (EC 1.17.7.4; RXN0-884)
   enzyme: 4-hydroxy-3-methylbut-2-enyl diphosphate reductase, encoded by Zm00035ab057760
7. prenyl diphosphate <=> 3-methylbut-3-en-1-yl diphosphate (EC 5.3.3.2; IPPISOM-RXN)
   enzyme: isopentenyl-diphosphate Delta-isomerase, encoded by Zm00035ab198810, Zm00035ab299340, Zm00035ab336840, Zm00035ab362760

Genes (16): Zm00035ab299040, Zm00035ab313670, Zm00035ab391410, Zm00035ab130420, Zm00035ab171320, Zm00035ab347660, Zm00035ab149760, Zm00035ab379630, Zm00035ab155260, Zm00035ab193220, Zm00035ab259810, Zm00035ab057760, Zm00035ab198810, Zm00035ab299340, Zm00035ab336840, Zm00035ab362760

Identifier: NONMEVIPP-PWY
Synonyms: nonmevalonate isopentenyl diphosphate biosynthesis; methylerythritol phosphate degradation; MEP degradation; deoxyxylulose phosphate pathway; DOXP pathway; Rohmer pathway; isopentenyl diphosphate biosynthesis -- mevalonate-independent; nonmevalonate isoprenoid pathway; MEP pathway
Pathway class: Methylerythritol Phosphate Pathways
Linked pathways: 3-methylbut-3-en-1-yl diphosphate -> geranyl diphosphate biosynthesis -> Polyprenyl Biosynthesis; prenyl diphosphate -> geranyl diphosphate biosynthesis; D-glyceraldehyde 3-phosphate -> Glycolysis; pyruvate -> Glycolysis
Evidence in the reference record: experimental

Summary (from the reference record of this pathway):
General Information: The biosynthesis of isopentenyl diphosphate (IPP) occurs via two distinct routes: the mevalonate pathway I (MVA pathway) and the methylerythritol phosphate pathway I (MEP pathway, this pathway). In the former, IPP is synthesized from the condensation of three acetyl-CoA molecules; in contrast, in the MEP pathway IPP is synthesized via the condensation of pyruvate and D-glyceraldehyde 3-phosphate. For many years, the MVA pathway was considered to be the sole source of IPP in all living organisms, however, several inconsistencies led to the discovery of the MEP pathway in bacteria and plants. In plants the MVA pathway is located in the cytosol whilst the MEP pathway is found in plastids. In addition to the plastids of plants, the MEP pathway is present in many bacteria. However, it is not present in mammals.
